L-histidine biosynthesis in Serinibacter arcticus

Class: Amino-acid biosynthesis. Proteins placed by automatic annotation (unreviewed entries).

Sub-pathway: L-histidine from 5-phospho-alpha-D-ribose 1-diphosphate
Step 1 of 9: ATP phosphoribosyltransferase (EC 2.4.2.17). Genes: hisG (C8046_02365, A0A2U1ZRV3), hisG (SERN_2277, A0A4Z1DYK1)
  1-(5-phospho-beta-D-ribosyl)-ATP + diphosphate = 5-phospho-alpha-D-ribose 1-diphosphate + ATP [RHEA:18473]
Step 2 of 9: phosphoribosyl-ATP diphosphatase (EC 3.6.1.31). Genes: hisE (C8046_02370, A0A2U1ZRZ0), hisE (SERN_2278, A0A4Z1DY94)
  1-(5-phospho-beta-D-ribosyl)-ATP + H2O = 1-(5-phospho-beta-D-ribosyl)-5'-AMP + diphosphate + H(+) [RHEA:22828]
Step 3 of 9: phosphoribosyl-AMP cyclohydrolase (EC 3.5.4.19); phosphoribosyl-ATP diphosphatase (EC 3.6.1.31). Genes: hisI (C8046_01595, A0A2U1ZRH4), hisI (SERN_2112, A0A4Z1DZX5)
  1-(5-phospho-beta-D-ribosyl)-5'-AMP + H2O = 1-(5-phospho-beta-D-ribosyl)-5-[(5-phospho-beta-D-ribosylamino)methylideneamino]imidazole-4-carboxamide [RHEA:20049]
  1-(5-phospho-beta-D-ribosyl)-ATP + H2O = 1-(5-phospho-beta-D-ribosyl)-5'-AMP + diphosphate + H(+) [RHEA:22828]
Step 4 of 9: 1-(5-phosphoribosyl)-5-[(5-phosphoribosylamino)methylideneamino]imidazole-4-carboxamide isomerase (EC 5.3.1.16). Genes: hisA (C8046_04270, A0A2U1ZSP6), hisA (SERN_0028, A0A4Z1E1T0)
  1-(5-phospho-beta-D-ribosyl)-5-[(5-phospho-beta-D-ribosylamino)methylideneamino]imidazole-4-carboxamide = 5-[(5-phospho-1-deoxy-D-ribulos-1-ylimino)methylamino]-1-(5-phospho-beta-D-ribosyl)imidazole-4-carboxamide [RHEA:15469]
Step 5 of 9: imidazole glycerol-phosphate synthase (EC 4.3.2.10). Genes: hisF (C8046_01575, A0A2U1ZRL1), SERN_2108 (A0A4Z1DXT5)
  5-[(5-phospho-1-deoxy-D-ribulos-1-ylimino)methylamino]-1-(5-phospho-beta-D-ribosyl)imidazole-4-carboxamide + L-glutamine = D-erythro-1-(imidazol-4-yl)glycerol 3-phosphate + 5-amino-1-(5-phospho-beta-D-ribosyl)imidazole-4-carboxamide + L-glutamate + H(+) [RHEA:24793]
Step 5 of 9: imidazole glycerol-phosphate synthase (EC 4.3.2.10); glutaminase (EC 3.5.1.2). Genes: hisH (C8046_04275, A0A2U1ZSP5), hisH (SERN_0029, A0A4Z1E8D0)
  5-[(5-phospho-1-deoxy-D-ribulos-1-ylimino)methylamino]-1-(5-phospho-beta-D-ribosyl)imidazole-4-carboxamide + L-glutamine = D-erythro-1-(imidazol-4-yl)glycerol 3-phosphate + 5-amino-1-(5-phospho-beta-D-ribosyl)imidazole-4-carboxamide + L-glutamate + H(+) [RHEA:24793]
  L-glutamine + H2O = L-glutamate + NH4(+) [RHEA:15889]
Step 6 of 9: imidazoleglycerol-phosphate dehydratase (EC 4.2.1.19). Genes: hisB (C8046_04280, A0A2U1ZSP8), hisB (SERN_0031, A0A4Z1E3U0)
  D-erythro-1-(imidazol-4-yl)glycerol 3-phosphate = 3-(imidazol-4-yl)-2-oxopropyl phosphate + H2O [RHEA:11040]
Step 7 of 9: histidinol-phosphate transaminase (EC 2.6.1.9). Genes: hisC (C8046_04285, A0A2U1ZST0), hisC (SERN_2826, A0A4Z1DWG7), hisC (SERN_0032, A0A4Z1E3J7)
  L-histidinol phosphate + 2-oxoglutarate = 3-(imidazol-4-yl)-2-oxopropyl phosphate + L-glutamate [RHEA:23744]
Step 8 of 9: histidinol-phosphatase (EC 3.1.3.15). Genes: hisN (C8046_17370, A0A2U1ZYU3)
  L-histidinol phosphate + H2O = L-histidinol + phosphate [RHEA:14465]
Step 9 of 9: histidinol dehydrogenase (EC 1.1.1.23). Genes: hisD (C8046_04300, A0A2U1ZSW2), hisD (SERN_0035, A0A4Z1E5X9)
  L-histidinol + 2 NAD(+) + H2O = L-histidine + 2 NADH + 3 H(+) [RHEA:20641]
